One subsystem of cokagem C.okamuranus carotenoid curated, a genome-scale metabolic model of Cladosiphon okamuranus: 6 reactions and 1 gene.

1. RXN-22199
   24-methylenelophenol -> (24E)-24-ethylidenelophenol  (cytosol)

2. RXN-22203
   (24E)-24-ethylidenelophenol -> (24E)-4alpha-carboxy-stigmasta-7,24(241)-dien-3beta-ol  (cytosol)

3. RXN-22204
   (24E)-4alpha-carboxy-stigmasta-7,24(241)-dien-3beta-ol -> 5alpha-stigmasta-7,E-24(28)-dien-3-one  (cytosol)

4. RXN-22205
   5alpha-stigmasta-7,E-24(28)-dien-3-one -> isoavenasterol  (cytosol)

5. RXN-22206
   isoavenasterol -> 5-dehydroisoavenasterol  (cytosol)

6. RXN-22198
   5-dehydroisoavenasterol -> fucosterol  (cytosol)
   Genes: g12612.t1

Subsystem: 24-epi-campesterol, fucosterol, and clionasterol biosynthesis (diatoms)